Caffeine metabolism in Enterobacter dykesii
Subsystem of 2797506.3 (emmamglass/ProbioticsAndWomensHealth), a genome-scale metabolic model of Enterobacter dykesii. It holds 8 reactions and 1 gene.
The model file names no subsystems; reactions are grouped by the subsystem or pathway that their identifiers have in BiGG, VMH, KEGG or MetaCyc, so a group may be only a fragment of its pathway.
The model names genes by KEGG entries, such as asz:ASN_2329. These are probably homologs, not this organism's own genes.

reaction | equation | compartment | EC | gene rule | PMID
rxn07760 | 1-Methylxanthine + NADPH + O2 + H+ => H2O + NADP + Formaldehyde + XAN | cytosol | 1.13.12.- | asz:ASN_2329 | -
rxn07746 | Caffeine + NADPH + O2 + H+ => Theobromine + H2O + NADP + Formaldehyde | cytosol | 1.13.12.- | asz:ASN_2329 | -
rxn07763 | Theophylline + NADH + O2 + H+ => 3-Methylxanthine + H2O + NAD + Formaldehyde | cytosol | 1.13.12.- | asz:ASN_2329 | -
rxn07745 | NADH + O2 + H+ + Caffeine => H2O + NAD + Formaldehyde + Theobromine | cytosol | 1.13.12.-, 1.14.13.178 | asz:ASN_2329 | -
rxn07764 | NADPH + O2 + H+ + Theophylline => H2O + NADP + Formaldehyde + 3-Methylxanthine | cytosol | 1.13.12.- | asz:ASN_2329 | -
rxn07747 | Paraxanthine + NADH + O2 + H+ => 7-Methylxanthine + H2O + NAD + Formaldehyde | cytosol | 1.13.12.- | asz:ASN_2329 | -
rxn07759 | NADH + O2 + H+ + 1-Methylxanthine => H2O + NAD + Formaldehyde + XAN | cytosol | 1.13.12.- | asz:ASN_2329 | -
rxn07748 | NADPH + O2 + H+ + Paraxanthine => H2O + NADP + Formaldehyde + 7-Methylxanthine | cytosol | 1.13.12.- | asz:ASN_2329 | -